Regulon: LOC101489276 targets
Species: Cicer arietinum
Database: PlantRegMap
Product: dehydration-responsive element-binding protein 2F
Method: promoter scan with the factor's binding motif, no further support

Genes with the motif in their promoter (1742):
AP2, cemA, HP3, LOC101488240, LOC101488246, LOC101488281, LOC101488309, LOC101488315, LOC101488326, LOC101488334, LOC101488343, LOC101488356, LOC101488358, LOC101488363, LOC101488373, LOC101488383, LOC101488395, LOC101488408, LOC101488447, LOC101488458, LOC101488467, LOC101488470, LOC101488478, LOC101488483, LOC101488484,
LOC101488526, LOC101488532, LOC101488582, LOC101488587, LOC101488596, LOC101488600, LOC101488617, LOC101488621, LOC101488636, LOC101488640, LOC101488688, LOC101488694, LOC101488713, LOC101488730, LOC101488747, LOC101488752, LOC101488759, LOC101488761, LOC101488774, LOC101488775, LOC101488784, LOC101488792, LOC101488793, LOC101488813, LOC101488844,
LOC101488848, LOC101488883, LOC101488896, LOC101488898, LOC101488900, LOC101488953, LOC101488957, LOC101488961, LOC101488972, LOC101488985, LOC101489007, LOC101489017, LOC101489018, LOC101489029, LOC101489037, LOC101489056, LOC101489068, LOC101489072, LOC101489092, LOC101489155, LOC101489220, LOC101489223, LOC101489260, LOC101489279, LOC101489332,
LOC101489358, LOC101489361, LOC101489365, LOC101489366, LOC101489402, LOC101489430, LOC101489466, LOC101489542, LOC101489585, LOC101489624, LOC101489654, LOC101489669, LOC101489689, LOC101489707, LOC101489772, LOC101489792, LOC101489812, LOC101489830, LOC101489870, LOC101489891, LOC101489964, LOC101489974, LOC101490030, LOC101490039, LOC101490064,
LOC101490093, LOC101490106, LOC101490112, LOC101490114, LOC101490117, LOC101490167, LOC101490179, LOC101490208, LOC101490213, LOC101490244, LOC101490258, LOC101490259, LOC101490270, LOC101490326, LOC101490329, LOC101490330, LOC101490361, LOC101490426, LOC101490431, LOC101490516, LOC101490539, LOC101490573, LOC101490578, LOC101490598, LOC101490624,
LOC101490643, LOC101490666, LOC101490684, LOC101490688, LOC101490701, LOC101490725, LOC101490748, LOC101490756, LOC101490766, LOC101490797, LOC101490804, LOC101490809, LOC101490810, LOC101490824, LOC101490831, LOC101490927, LOC101490929, LOC101490935, LOC101490954, LOC101490955, LOC101490987, LOC101491041, LOC101491052, LOC101491063, LOC101491076,
LOC101491078, LOC101491096, LOC101491113, LOC101491122, LOC101491133, LOC101491189, LOC101491243, LOC101491300, LOC101491304, LOC101491324, LOC101491329, LOC101491335, LOC101491353, LOC101491363, LOC101491396, LOC101491422, LOC101491429, LOC101491439, LOC101491451, LOC101491465, LOC101491485, LOC101491486, LOC101491491, LOC101491504, LOC101491531,
LOC101491533, LOC101491559, LOC101491570, LOC101491575, LOC101491576, LOC101491578, LOC101491599, LOC101491651, LOC101491676, LOC101491677, LOC101491746, LOC101491766, LOC101491801, LOC101491807, LOC101491834, LOC101491870, LOC101491896, LOC101491898, LOC101491900, LOC101491912, LOC101491923, LOC101491936, LOC101491952, LOC101491965, LOC101491972,
LOC101491975, LOC101491986, LOC101491987, LOC101491994, LOC101491995, LOC101491997, LOC101492003, LOC101492030, LOC101492041, LOC101492044, LOC101492048, LOC101492052, LOC101492083, LOC101492153, LOC101492160, LOC101492188, LOC101492199, LOC101492207, LOC101492218, LOC101492221, LOC101492226, LOC101492265, LOC101492273, LOC101492302, LOC101492323,
LOC101492355, LOC101492360, LOC101492361, LOC101492387, LOC101492389, LOC101492411, LOC101492416, LOC101492419, LOC101492431, LOC101492443, LOC101492450, LOC101492489, LOC101492493, LOC101492516, LOC101492530, LOC101492539, LOC101492541, LOC101492575, LOC101492604, LOC101492617, LOC101492628, LOC101492669, LOC101492678, LOC101492687, LOC101492696,
LOC101492706, LOC101492713, LOC101492734, LOC101492745, LOC101492761, LOC101492778, LOC101492783, LOC101492788, LOC101492789, LOC101492807, LOC101492838, LOC101492841, LOC101492877, LOC101492880, LOC101492882, LOC101492886, LOC101492910, LOC101492941, LOC101492949, LOC101492951, LOC101492964, LOC101492966, LOC101492988, LOC101493008, LOC101493015,
LOC101493039, LOC101493040, LOC101493054, LOC101493060, LOC101493087, LOC101493108, LOC101493117, LOC101493125, LOC101493154, LOC101493239, LOC101493252, LOC101493255, LOC101493291, LOC101493321, LOC101493337, LOC101493356, LOC101493393, LOC101493394, LOC101493406, LOC101493407, LOC101493411, LOC101493420, LOC101493423, LOC101493436, LOC101493506,
LOC101493524, LOC101493527, LOC101493553, LOC101493594, LOC101493603, LOC101493633, LOC101493635, LOC101493684, LOC101493697, LOC101493705, LOC101493707, LOC101493718, LOC101493735, LOC101493787, LOC101493817, LOC101493825, LOC101493843, LOC101493846, LOC101493851, LOC101493896, LOC101493941, LOC101493945, LOC101493948, LOC101493973, LOC101493987,
LOC101494016, LOC101494027, LOC101494029, LOC101494040, LOC101494089, LOC101494101, LOC101494111, LOC101494124, LOC101494127, LOC101494182, LOC101494190, LOC101494210, LOC101494212, LOC101494218, LOC101494219, LOC101494225, LOC101494267, LOC101494268, LOC101494295, LOC101494296, LOC101494300, LOC101494334, LOC101494342, LOC101494347, LOC101494365,
LOC101494387, LOC101494396, LOC101494399, LOC101494464, LOC101494487, LOC101494498, LOC101494518, LOC101494521, LOC101494561, LOC101494567, LOC101494573, LOC101494615, LOC101494639, LOC101494706, LOC101494741, LOC101494749, LOC101494756, LOC101494772, LOC101494775, LOC101494816, LOC101494840, LOC101494853, LOC101494863, LOC101494870, LOC101494873,
LOC101494891, LOC101494909, LOC101494914, LOC101494918, LOC101494933, LOC101494959, LOC101494964, LOC101494968, LOC101495004, LOC101495007, LOC101495018, LOC101495038, LOC101495083, LOC101495110, LOC101495117, LOC101495145, LOC101495148, LOC101495175, LOC101495199, LOC101495208, LOC101495236, LOC101495246, LOC101495248, LOC101495271, LOC101495286,
LOC101495307, LOC101495327, LOC101495338, LOC101495350, LOC101495362, LOC101495373, LOC101495462, LOC101495464, LOC101495473, LOC101495501, LOC101495503, LOC101495504, LOC101495551, LOC101495557, LOC101495581, LOC101495585, LOC101495586, LOC101495616, LOC101495659, LOC101495697, LOC101495721, LOC101495724, LOC101495730, LOC101495760, LOC101495772,
LOC101495831, LOC101495866, LOC101495869, LOC101495881, LOC101495910, LOC101495918, LOC101495932, LOC101495965, LOC101495968, LOC101495974, LOC101495977, LOC101495983, LOC101495988, LOC101496002, LOC101496018, LOC101496058, LOC101496067, LOC101496082, LOC101496084, LOC101496143, LOC101496148, LOC101496182, LOC101496214, LOC101496228, LOC101496233,
LOC101496235, LOC101496243, LOC101496247, LOC101496262, LOC101496274, LOC101496279, LOC101496287, LOC101496290, LOC101496313, LOC101496316, LOC101496445, LOC101496476, LOC101496497, LOC101496511, LOC101496533, LOC101496545, LOC101496551, LOC101496594, LOC101496628, LOC101496634, LOC101496645, LOC101496652, LOC101496660, LOC101496664, LOC101496673,
LOC101496676, LOC101496685, LOC101496689, LOC101496708, LOC101496712, LOC101496749, LOC101496757, LOC101496766, LOC101496779, LOC101496809, LOC101496820, LOC101496823, LOC101496837, LOC101496845, LOC101496856, LOC101496881, LOC101496884, LOC101496974, LOC101496975, LOC101496985, LOC101497001, LOC101497010, LOC101497018, LOC101497034, LOC101497038,
LOC101497087, LOC101497088, LOC101497094, LOC101497153, LOC101497178, LOC101497186, LOC101497190, LOC101497191, LOC101497214, LOC101497222, LOC101497234, LOC101497235, LOC101497238, LOC101497265, LOC101497275, LOC101497309, LOC101497321, LOC101497337, LOC101497360, LOC101497372, LOC101497382, LOC101497399, LOC101497405, LOC101497420, LOC101497426,
LOC101497431, LOC101497442, LOC101497473, LOC101497493, LOC101497503, LOC101497507, LOC101497514, LOC101497540, LOC101497570, LOC101497581, LOC101497601, LOC101497637, LOC101497649, LOC101497651, LOC101497658, LOC101497666, LOC101497704, LOC101497734, LOC101497747, LOC101497787, LOC101497809, LOC101497854, LOC101497868, LOC101497883, LOC101497914,
LOC101497974, LOC101497996, LOC101498015, LOC101498065, LOC101498103, LOC101498113, LOC101498128, LOC101498231, LOC101498256, LOC101498285, LOC101498362, LOC101498370, LOC101498377, LOC101498435, LOC101498446, LOC101498451, LOC101498479, LOC101498555, LOC101498587, LOC101498631, LOC101498650, LOC101498670, LOC101498673, LOC101498688, LOC101498695,
LOC101498760, LOC101498771, LOC101498791, LOC101498793, LOC101498801, LOC101498837, LOC101498844, LOC101498847, LOC101498868, LOC101498899, LOC101498901, LOC101498947, LOC101499023, LOC101499030, LOC101499049, LOC101499094, LOC101499095, LOC101499105, LOC101499106, LOC101499111, LOC101499114, LOC101499138, LOC101499152, LOC101499173, LOC101499202,
LOC101499238, LOC101499249, LOC101499279, LOC101499321, LOC101499328, LOC101499367, LOC101499381, LOC101499388, LOC101499390, LOC101499441, LOC101499474, LOC101499488, LOC101499515, LOC101499517, LOC101499523, LOC101499563, LOC101499585, LOC101499605, LOC101499615, LOC101499633, LOC101499683, LOC101499686, LOC101499692, LOC101499697, LOC101499698,
LOC101499714, LOC101499742, LOC101499745, LOC101499765, LOC101499768, LOC101499780, LOC101499797, LOC101499801, LOC101499838, LOC101499865, LOC101499887, LOC101499944, LOC101499969, LOC101499971, LOC101500002, LOC101500014, LOC101500027, LOC101500049, LOC101500055, LOC101500077, LOC101500089, LOC101500125, LOC101500147, LOC101500148, LOC101500149,
LOC101500176, LOC101500180, LOC101500184, LOC101500201, LOC101500213, LOC101500244, LOC101500255, LOC101500268, LOC101500274, LOC101500276, LOC101500282, LOC101500288, LOC101500292, LOC101500298, LOC101500307, LOC101500316, LOC101500365, LOC101500367, LOC101500375, LOC101500383, LOC101500385, LOC101500479, LOC101500486, LOC101500569, LOC101500577,
LOC101500597, LOC101500615, LOC101500621, LOC101500652, LOC101500675, LOC101500684, LOC101500688, LOC101500691, LOC101500693, LOC101500697, LOC101500718, LOC101500735, LOC101500737, LOC101500785, LOC101500797, LOC101500798, LOC101500799, LOC101500821, LOC101500824, LOC101500827, LOC101500840, LOC101500843, LOC101500859, LOC101500863, LOC101500879,
LOC101500883, LOC101500901, LOC101500903, LOC101500935, LOC101500953, LOC101500960, LOC101500961, LOC101500968, LOC101500979, LOC101500988, LOC101501014, LOC101501065, LOC101501082, LOC101501084, LOC101501086, LOC101501108, LOC101501112, LOC101501119, LOC101501129, LOC101501136, LOC101501143, LOC101501146, LOC101501156, LOC101501165, LOC101501170,
LOC101501181, LOC101501192, LOC101501193, LOC101501222, LOC101501240, LOC101501242, LOC101501253, LOC101501263, LOC101501269, LOC101501270, LOC101501296, LOC101501360, LOC101501381, LOC101501423, LOC101501432, LOC101501456, LOC101501514, LOC101501515, LOC101501556, LOC101501570, LOC101501572, LOC101501584, LOC101501602, LOC101501651, LOC101501702,
LOC101501708, LOC101501722, LOC101501724, LOC101501729, LOC101501730, LOC101501735, LOC101501747, LOC101501751, LOC101501754, LOC101501799, LOC101501800, LOC101501830, LOC101501852, LOC101501881, LOC101501892, LOC101501925, LOC101501929, LOC101501938, LOC101501991, LOC101501995, LOC101502000, LOC101502003, LOC101502012, LOC101502035, LOC101502048,
LOC101502058, LOC101502126, LOC101502175, LOC101502184, LOC101502195, LOC101502230, LOC101502261, LOC101502263, LOC101502279, LOC101502300, LOC101502305, LOC101502370, LOC101502421, LOC101502440, LOC101502487, LOC101502490, LOC101502494, LOC101502524, LOC101502547, LOC101502607, LOC101502620, LOC101502632, LOC101502659, LOC101502661, LOC101502673,
LOC101502690, LOC101502695, LOC101502723, LOC101502776, LOC101502781, LOC101502798, LOC101502816, LOC101502879, LOC101502892, LOC101502916, LOC101502933, LOC101502949, LOC101502952, LOC101502953, LOC101502957, LOC101502995, LOC101503021, LOC101503038, LOC101503051, LOC101503053, LOC101503056, LOC101503082, LOC101503096, LOC101503100, LOC101503131,
LOC101503153, LOC101503158, LOC101503180, LOC101503185, LOC101503188, LOC101503191, LOC101503212, LOC101503222, LOC101503224, LOC101503230, LOC101503240, LOC101503254, LOC101503259, LOC101503260, LOC101503264, LOC101503268, LOC101503280, LOC101503282, LOC101503286, LOC101503288, LOC101503306, LOC101503313, LOC101503316, LOC101503340, LOC101503380,
LOC101503474, LOC101503478, LOC101503498, LOC101503506, LOC101503517, LOC101503569, LOC101503607, LOC101503615, LOC101503619, LOC101503643, LOC101503654, LOC101503659, LOC101503667, LOC101503673, LOC101503684, LOC101503686, LOC101503710, LOC101503773, LOC101503780, LOC101503793, LOC101503801, LOC101503818, LOC101503837, LOC101503863, LOC101503865,
LOC101503927, LOC101503939, LOC101503943, LOC101503947, LOC101503993, LOC101503998, LOC101504000, LOC101504010, LOC101504011, LOC101504020, LOC101504029, LOC101504059, LOC101504066, LOC101504067, LOC101504128, LOC101504135, LOC101504153, LOC101504157, LOC101504168, LOC101504185, LOC101504189, LOC101504199, LOC101504275, LOC101504278, LOC101504301,
LOC101504331, LOC101504350, LOC101504352, LOC101504366, LOC101504371, LOC101504382, LOC101504393, LOC101504411, LOC101504435, LOC101504437, LOC101504448, LOC101504467, LOC101504489, LOC101504499, LOC101504531, LOC101504540, LOC101504542, LOC101504547, LOC101504612, LOC101504645, LOC101504692, LOC101504694, LOC101504733, LOC101504759, LOC101504811,
LOC101504821, LOC101504826, LOC101504849, LOC101504864, LOC101504873, LOC101504886, LOC101504898, LOC101504903, LOC101504914, LOC101504924, LOC101504931, LOC101504944, LOC101504954, LOC101504987, LOC101505000, LOC101505038, LOC101505052, LOC101505084, LOC101505096, LOC101505131, LOC101505142, LOC101505155, LOC101505163, LOC101505206, LOC101505217,
LOC101505218, LOC101505221, LOC101505225, LOC101505228, LOC101505251, LOC101505291, LOC101505311, LOC101505313, LOC101505349, LOC101505372, LOC101505442, LOC101505457, LOC101505458, LOC101505494, LOC101505507, LOC101505520, LOC101505534, LOC101505536, LOC101505552, LOC101505563, LOC101505587, LOC101505615, LOC101505621, LOC101505629, LOC101505659,
LOC101505680, LOC101505683, LOC101505698, LOC101505703, LOC101505711, LOC101505744, LOC101505768, LOC101505770, LOC101505774, LOC101505797, LOC101505812, LOC101505855, LOC101505879, LOC101505889, LOC101505890, LOC101505899, LOC101505901, LOC101505906, LOC101505932, LOC101505947, LOC101505956, LOC101505974, LOC101506009, LOC101506052, LOC101506058,
LOC101506069, LOC101506085, LOC101506100, LOC101506117, LOC101506149, LOC101506165, LOC101506173, LOC101506175, LOC101506176, LOC101506215, LOC101506216, LOC101506219, LOC101506249, LOC101506260, LOC101506270, LOC101506277, LOC101506284, LOC101506296, LOC101506311, LOC101506321, LOC101506361, LOC101506393, LOC101506401, LOC101506429, LOC101506431,
LOC101506473, LOC101506493, LOC101506509, LOC101506510, LOC101506512, LOC101506520, LOC101506541, LOC101506543, LOC101506544, LOC101506561, LOC101506582, LOC101506593, LOC101506597, LOC101506627, LOC101506689, LOC101506694, LOC101506700, LOC101506730, LOC101506742, LOC101506803, LOC101506809, LOC101506812, LOC101506816, LOC101506844, LOC101506847,
LOC101506856, LOC101506916, LOC101506918, LOC101506942, LOC101506966, LOC101506985, LOC101506989, LOC101506995, LOC101507013, LOC101507064, LOC101507097, LOC101507100, LOC101507115, LOC101507133, LOC101507134, LOC101507153, LOC101507163, LOC101507165, LOC101507176, LOC101507184, LOC101507188, LOC101507247, LOC101507248, LOC101507252, LOC101507263,
LOC101507269, LOC101507277, LOC101507287, LOC101507297, LOC101507300, LOC101507308, LOC101507329, LOC101507375, LOC101507376, LOC101507398, LOC101507440, LOC101507447, LOC101507460, LOC101507492, LOC101507499, LOC101507516, LOC101507542, LOC101507547, LOC101507556, LOC101507563, LOC101507569, LOC101507583, LOC101507589, LOC101507617, LOC101507647,
LOC101507650, LOC101507651, LOC101507654, LOC101507670, LOC101507696, LOC101507722, LOC101507770, LOC101507789, LOC101507838, LOC101507847, LOC101507857, LOC101507863, LOC101507871, LOC101507882, LOC101507883, LOC101507890, LOC101507892, LOC101507905, LOC101507906, LOC101507907, LOC101507940, LOC101507941, LOC101507959, LOC101507962, LOC101507987,
LOC101507988, LOC101507990, LOC101508002, LOC101508003, LOC101508016, LOC101508023, LOC101508025, LOC101508083, LOC101508130, LOC101508131, LOC101508138, LOC101508201, LOC101508225, LOC101508247, LOC101508264, LOC101508274, LOC101508281, LOC101508305, LOC101508307, LOC101508320, LOC101508330, LOC101508349, LOC101508391, LOC101508399, LOC101508419,
LOC101508428, LOC101508447, LOC101508524, LOC101508526, LOC101508617, LOC101508623, LOC101508624, LOC101508634, LOC101508644, LOC101508661, LOC101508690, LOC101508702, LOC101508759, LOC101508772, LOC101508780, LOC101508812, LOC101508818, LOC101508838, LOC101508878, LOC101508885, LOC101508891, LOC101508923, LOC101508929, LOC101508950, LOC101508978,
LOC101509003, LOC101509018, LOC101509023, LOC101509051, LOC101509057, LOC101509095, LOC101509105, LOC101509115, LOC101509122, LOC101509161, LOC101509166, LOC101509185, LOC101509194, LOC101509203, LOC101509241, LOC101509243, LOC101509249, LOC101509265, LOC101509279, LOC101509281, LOC101509291, LOC101509325, LOC101509332, LOC101509342, LOC101509370,
LOC101509413, LOC101509427, LOC101509429, LOC101509432, LOC101509437, LOC101509456, LOC101509519, LOC101509544, LOC101509545, LOC101509565, LOC101509619, LOC101509648, LOC101509652, LOC101509661, LOC101509665, LOC101509700, LOC101509723, LOC101509731, LOC101509732, LOC101509745, LOC101509746, LOC101509755, LOC101509769, LOC101509773, LOC101509829,
LOC101509833, LOC101509841, LOC101509868, LOC101509870, LOC101509873, LOC101509925, LOC101509963, LOC101509985, LOC101509987, LOC101510036, LOC101510049, LOC101510057, LOC101510064, LOC101510073, LOC101510083, LOC101510085, LOC101510136, LOC101510145, LOC101510149, LOC101510154, LOC101510156, LOC101510170, LOC101510182, LOC101510221, LOC101510222,
LOC101510247, LOC101510262, LOC101510268, LOC101510278, LOC101510315, LOC101510320, LOC101510331, LOC101510353, LOC101510359, LOC101510416, LOC101510449, LOC101510458, LOC101510510, LOC101510523, LOC101510535, LOC101510550, LOC101510599, LOC101510600, LOC101510605, LOC101510617, LOC101510663, LOC101510675, LOC101510693, LOC101510699, LOC101510709,
LOC101510737, LOC101510738, LOC101510753, LOC101510769, LOC101510809, LOC101510815, LOC101510826, LOC101510835, LOC101510853, LOC101510873, LOC101510897, LOC101510908, LOC101510927, LOC101510994, LOC101511001, LOC101511011, LOC101511021, LOC101511025, LOC101511047, LOC101511057, LOC101511090, LOC101511134, LOC101511155, LOC101511165, LOC101511180,
LOC101511205, LOC101511236, LOC101511239, LOC101511267, LOC101511288, LOC101511301, LOC101511305, LOC101511306, LOC101511336, LOC101511338, LOC101511344, LOC101511381, LOC101511399, LOC101511419, LOC101511432, LOC101511437, LOC101511465, LOC101511497, LOC101511499, LOC101511504, LOC101511509, LOC101511540, LOC101511554, LOC101511592, LOC101511600,
LOC101511609, LOC101511611, LOC101511621, LOC101511630, LOC101511656, LOC101511673, LOC101511674, LOC101511675, LOC101511727, LOC101511749, LOC101511758, LOC101511768, LOC101511816, LOC101511829, LOC101511841, LOC101511846, LOC101511851, LOC101511869, LOC101511887, LOC101511891, LOC101511893, LOC101511907, LOC101511934, LOC101511948, LOC101511957,
LOC101511966, LOC101511992, LOC101511998, LOC101511999, LOC101512007, LOC101512020, LOC101512029, LOC101512091, LOC101512163, LOC101512198, LOC101512209, LOC101512219, LOC101512229, LOC101512260, LOC101512277, LOC101512282, LOC101512294, LOC101512323, LOC101512329, LOC101512346, LOC101512359, LOC101512369, LOC101512447, LOC101512454, LOC101512455,
LOC101512474, LOC101512484, LOC101512497, LOC101512500, LOC101512517, LOC101512540, LOC101512584, LOC101512594, LOC101512627, LOC101512654, LOC101512668, LOC101512691, LOC101512710, LOC101512719, LOC101512742, LOC101512771, LOC101512787, LOC101512818, LOC101512832, LOC101512844, LOC101512878, LOC101512879, LOC101512941, LOC101512960, LOC101512971,
LOC101512990, LOC101513018, LOC101513038, LOC101513046, LOC101513048, LOC101513050, LOC101513059, LOC101513081, LOC101513083, LOC101513088, LOC101513149, LOC101513164, LOC101513187, LOC101513198, LOC101513233, LOC101513286, LOC101513308, LOC101513329, LOC101513339, LOC101513361, LOC101513391, LOC101513401, LOC101513404, LOC101513436, LOC101513450,
LOC101513453, LOC101513454, LOC101513475, LOC101513567, LOC101513569, LOC101513574, LOC101513578, LOC101513580, LOC101513599, LOC101513620, LOC101513623, LOC101513625, LOC101513627, LOC101513628, LOC101513653, LOC101513662, LOC101513671, LOC101513699, LOC101513703, LOC101513711, LOC101513712, LOC101513728, LOC101513744, LOC101513795, LOC101513798,
LOC101513803, LOC101513819, LOC101513821, LOC101513839, LOC101513848, LOC101513863, LOC101513864, LOC101513896, LOC101513965, LOC101513976, LOC101513986, LOC101514030, LOC101514054, LOC101514072, LOC101514107, LOC101514122, LOC101514167, LOC101514175, LOC101514188, LOC101514275, LOC101514288, LOC101514320, LOC101514346, LOC101514355, LOC101514408,
LOC101514451, LOC101514525, LOC101514532, LOC101514595, LOC101514620, LOC101514634, LOC101514637, LOC101514642, LOC101514669, LOC101514678, LOC101514724, LOC101514775, LOC101514788, LOC101514792, LOC101514812, LOC101514845, LOC101514850, LOC101514854, LOC101514897, LOC101515009, LOC101515034, LOC101515075, LOC101515087, LOC101515088, LOC101515105,
LOC101515119, LOC101515137, LOC101515159, LOC101515165, LOC101515176, LOC101515246, LOC101515285, LOC101515306, LOC101515312, LOC101515315, LOC101515318, LOC101515323, LOC101515328, LOC101515342, LOC101515362, LOC101515368, LOC101515370, LOC101515432, LOC101515441, LOC101515479, LOC101515487, LOC101515501, LOC101515505, LOC101515508, LOC101515521,
LOC101515533, LOC101515563, LOC101515573, LOC101515580, LOC101515595, LOC101515601, LOC101515627, LOC101515660, LOC101515667, LOC101515673, LOC101515689, LOC101515698, LOC101515711, LOC101515717, LOC101515718, LOC101515726, LOC101515745, LOC101515756, LOC101515769, LOC105851060, LOC105851071, LOC105851074, LOC105851077, LOC105851079, LOC105851086,
LOC105851091, LOC105851092, LOC105851101, LOC105851104, LOC105851106, LOC105851110, LOC105851121, LOC105851128, LOC105851134, LOC105851169, LOC105851206, LOC105851217, LOC105851223, LOC105851226, LOC105851233, LOC105851234, LOC105851235, LOC105851238, LOC105851248, LOC105851266, LOC105851274, LOC105851275, LOC105851276, LOC105851285, LOC105851308,
LOC105851313, LOC105851327, LOC105851329, LOC105851330, LOC105851350, LOC105851352, LOC105851355, LOC105851369, LOC105851378, LOC105851401, LOC105851420, LOC105851421, LOC105851422, LOC105851440, LOC105851443, LOC105851448, LOC105851463, LOC105851488, LOC105851506, LOC105851515, LOC105851536, LOC105851567, LOC105851570, LOC105851572, LOC105851597,
LOC105851611, LOC105851615, LOC105851630, LOC105851676, LOC105851677, LOC105851689, LOC105851708, LOC105851710, LOC105851729, LOC105851739, LOC105851740, LOC105851741, LOC105851751, LOC105851766, LOC105851790, LOC105851791, LOC105851811, LOC105851825, LOC105851826, LOC105851833, LOC105851834, LOC105851863, LOC105851869, LOC105851874, LOC105851929,
LOC105851962, LOC105851972, LOC105852004, LOC105852018, LOC105852037, LOC105852066, LOC105852070, LOC105852075, LOC105852079, LOC105852087, LOC105852095, LOC105852099, LOC105852127, LOC105852140, LOC105852142, LOC105852143, LOC105852148, LOC105852157, LOC105852160, LOC105852174, LOC105852218, LOC105852221, LOC105852230, LOC105852242, LOC105852262,
LOC105852287, LOC105852294, LOC105852297, LOC105852309, LOC105852317, LOC105852327, LOC105852328, LOC105852330, LOC105852351, LOC105852353, LOC105852357, LOC105852368, LOC105852392, LOC105852407, LOC105852429, LOC105852437, LOC105852438, LOC105852456, LOC105852459, LOC105852481, LOC105852488, LOC105852508, LOC105852512, LOC105852516, LOC105852517,
LOC105852540, LOC105852547, LOC105852557, LOC105852591, LOC105852599, LOC105852620, LOC105852621, LOC105852624, LOC105852625, LOC105852667, LOC105852693, LOC105852696, LOC105852739, LOC105852743, LOC105852750, LOC105852769, LOC105852770, LOC105852798, LOC105852811, LOC105852829, LOC105852841, LOC105852842, LOC105852843, LOC105852853, LOC105852864,
LOC105852866, LOC105852879, LOC105852884, LOC105852886, LOC105852900, LOC105852903, LOC105852904, LOC105852909, LOC105852910, LOC105852915, LOC105852933, LOC105852940, LOC105852946, LOC105852951, LOC105852968, LOC105852975, LOC105852993, LOC105853017, LOC105853058, LOC105853066, LOC105853075, LOC105853081, LOC105853086, LOC105853095, LOC105853096,
LOC105853122, LOC105853124, LOC105853133, TRNAA-UGC, TRNAE-UUC, TRNAG-GCC, TRNAG-UCC, TRNAL-CAA, TRNAL-UAG, TRNAS-AGA, TRNAS-GCU, TRNAT-CGU, TRNAW-CCA, UGT84F2, UGT85J2, UGT85K8, UGT92G3
